connexin signaling pathway
Pan paniscus, Rat Genome Database Pathway Ontology annotations

Identifier: PW:0000334
Parent terms: is a cell-cell signaling pathway
Evidence codes: ISO sequence orthology

Genes annotated directly (4):
- GJA5 (gap junction protein alpha 5): ISO PMID:15381756
- GJC1 (gap junction protein gamma 1): ISO PMID:15381756
- GJA1 (gap junction protein alpha 1): ISO PMID:15381756
- GJA4 (gap junction protein alpha 4): ISO PMID:15381756
